Gemmobacter-aquarius (paromita98/RECONSTRUCTION-OF-GENOME-SCALE-METABOLIC-MODEL): lipid IVA biosynthesis (P. putida)
Organism: Paragemmobacter aquarius
6 reactions and 3 genes.

1. (R)-3-Hydroxytetradecanoly-[acyl-carrier-protein]:UDP-N-acetyl-glucosamine 3-O-(3-hydroxytetradecanoyl)transferase (rxn06729_c0), EC 2.3.1.129
   UDP-N-acetylglucosamine + HMA → UDP-3-O-(beta-hydroxymyristoyl)-N-acetylglucosamine + ACP  (cytosol)
   Genes: NZ_CP028918_1_1963246_1962476

2. UDP-3-O-[(3R)-3-hydroxymyristoyl]-N-acetylglucosamine amidohydrolase (rxn03146_c0), EC 3.5.1.108
   H2O + UDP-3-O-(beta-hydroxymyristoyl)-N-acetylglucosamine ⇌ Acetate + UDP-3-O-(beta-hydroxymyristoyl)-D-glucosamine  (cytosol)
   Genes: NZ_CP028918_1_925467_926303

3. (3R)-3-hydroxymyristoyl-[acyl-carrier protein]:UDP-3-O-[(3R)-3-hydroxymyristoyl]-alpha-D-glucosamine N-acetyltransferase (rxn06723_c0), EC 2.3.1.191
   UDP-3-O-(beta-hydroxymyristoyl)-D-glucosamine + HMA → H+ + UDP-2,3-bis(3-hydroxytetradecanoyl)glucosamine + ACP  (cytosol)

4. UDP-2,3-bis[(3R)-3-hydroxymyristoyl]-alpha-D-glucosamine 2,3-bis[(3R)-3-hydroxymyristoyl]-beta-D-glucosaminyl 1-phosphate phosphohydrolase (rxn03130_c0), EC 3.6.1.54
   H2O + UDP-2,3-bis(3-hydroxytetradecanoyl)glucosamine → 2 H+ + UMP + Lipid X  (cytosol)

5. UDP-2,3-bis(3-hydroxytetradecanoyl)glucosamine:2,3-bis-(3-hydroxytetradecanoyl)-alpha-D-glucosaminyl-1-phosphate 2,3-bis(3-hydroxytetradecanoyl)-glucosaminyltransferase (rxn03159_c0), EC 2.4.1.182
   UDP-2,3-bis(3-hydroxytetradecanoyl)glucosamine + Lipid X ⇌ UDP + Lipid A disaccharide  (cytosol)

6. ATP:2,3,2',3'-tetrakis(3-hydroxytetradecanoyl)-D-glucosaminyl-beta-D-1,6-glucosaminyl-alpha-phosphate 4-O'-phosphotransferase (rxn03181_c0), EC 2.7.1.130
   ATP + Lipid A disaccharide → H+ + ADP + Lipid IV(A)  (cytosol)
   Genes: NZ_CP028918_1_31658_30699